DUMP biosynthesis in Pseudoflavonifractor capillosus ATCC 29799

Class: Pyrimidine metabolism. Proteins placed by automatic annotation (unreviewed entries).

Sub-pathway: dUMP from dCTP (dUTP route)
Step 2 of 2: dUTP diphosphatase (EC 3.6.1.23). Genes: dut (BACCAP_00678, A6NR53)
  dUTP + H2O = dUMP + diphosphate + H(+) [RHEA:10248]
